Organism: Brassica oleracea var. capitata
Source: Boleracea_capitataCyc enzyme list, placed on PMN pathways by enzyme name (computationally predicted pathway/genome database)

Steps:
1. stearoyl-CoA + malonyl-CoA + H+ => 3-oxoicosanoyl-CoA + CO2 + coenzyme A (EC 2.3.1.199)
   no enzyme is linked to this step in the database
2. 3-oxoicosanoyl-CoA + NADPH + H+ => (3R)-3-hydroxy-arachidoyl-CoA + NADP+ (EC 1.1.1.330)
   no enzyme is linked to this step in the database
3. (3R)-3-hydroxy-arachidoyl-CoA => trans-arachido-2-enoyl-CoA + H2O (EC 4.2.1.134)
   enzyme: 3-hydroxy-arachidoyl-CoA dehydratase, encoded by Bol008741, Bol043655
4. trans-arachido-2-enoyl-CoA + NADPH + H+ => arachidoyl-CoA + NADP+ (EC 1.3.1.93)
   no enzyme is linked to this step in the database
5. arachidoyl-CoA + malonyl-CoA + H+ => 3-oxo-behenoyl-CoA + CO2 + coenzyme A (EC 2.3.1.199)
   no enzyme is linked to this step in the database
6. 3-oxo-behenoyl-CoA + NADPH + H+ => (3R)-3-hydroxy-behenoyl-CoA + NADP+ (EC 1.1.1.330)
   no enzyme is linked to this step in the database
7. (3R)-3-hydroxy-behenoyl-CoA => trans-docos-2-enoyl-CoA + H2O (EC 4.2.1.134)
   enzyme: 3-hydroxy-behenoyl-CoA dehydratase, encoded by Bol008741, Bol043655
8. trans-docos-2-enoyl-CoA + NADPH + H+ => docosanoyl-CoA + NADP+ (EC 1.3.1.93)
   no enzyme is linked to this step in the database
9. docosanoyl-CoA + malonyl-CoA + H+ => 3-oxo-lignoceroyl-CoA + CO2 + coenzyme A (EC 2.3.1.199)
   no enzyme is linked to this step in the database
10. 3-oxo-lignoceroyl-CoA + NADPH + H+ => (3R)-3-hydroxy-lignoceroyl-CoA + NADP+ (EC 1.1.1.330)
   no enzyme is linked to this step in the database
11. (3R)-3-hydroxy-lignoceroyl-CoA => trans-lignocer-2-enoyl-CoA + H2O (EC 4.2.1.134)
   enzyme: 3-hydroxy-lignoceroyl-CoA dehydratase, encoded by Bol008741, Bol043655
12. trans-lignocer-2-enoyl-CoA + NADPH + H+ => lignoceroyl-CoA + NADP+ (EC 1.3.1.93)
   no enzyme is linked to this step in the database
13. lignoceroyl-CoA + malonyl-CoA + H+ => 3-oxo-cerotoyl-CoA + CO2 + coenzyme A (EC 2.3.1.199)
   no enzyme is linked to this step in the database
14. 3-oxo-cerotoyl-CoA + NADPH + H+ => (3R)-3-hydroxy-cerotoyl-CoA + NADP+ (EC 1.1.1.330)
   no enzyme is linked to this step in the database
15. (3R)-3-hydroxy-cerotoyl-CoA => trans-cerot-2-enoyl-CoA + H2O (EC 4.2.1.134)
   enzyme: 3-hydroxy-cerotoyl-CoA dehydratase, encoded by Bol008741, Bol043655
16. trans-cerot-2-enoyl-CoA + NADPH + H+ => cerotoyl-CoA + NADP+ (EC 1.3.1.93)
   no enzyme is linked to this step in the database

Genes (2): Bol008741, Bol043655

The pathway described above is: very long chain fatty acid biosynthesis II

Identifier: PWY-7036
Synonyms: cerotate biosynthesis; hexacosanoate biosynthesis
Pathway class: Fatty Acid Biosynthesis
Linked pathways: stearoyl-CoA -> stearate biosynthesis; cerotoyl-CoA -> sphingolipid biosynthesis (yeast)
Evidence in the reference record: computational

Summary (from the reference record of this pathway):
General Background Fatty acids are carboxylic acids with a long unbranched aliphatic tail. Even though fatty acids derived from natural fats and oils are usually at least 8 carbon atoms long, carboxylic acids as short as n-butanoate (4 carbon atoms) are considered to be fatty acids. Fatty acids are often classified into four groups by their lengths: Short-chain fatty acids (SCFA) are fatty acids with aliphatic tails of fewer than six carbons. Medium-chain fatty acids (MCFA) are fatty acids with aliphatic tails of 6-12 carbons. Long-chain fatty acids (LCFA) are fatty acids with aliphatic tails of 13-21 carbons. Very-long-chain fatty acids (VLCFA) are fatty acids with aliphatic tails of 22 carbons or longer. Very-long-chain fatty acids are components of eukaryotic cells and are involved in many different physiological functions in different organisms. They are abundant in some tissues, for example as constituents of myelin in the brain or of storage triacylglycerols in plant seeds, and are components of plant cuticular waxes [PMID 14581464] (see cuticular wax biosynthesis), of sphingolipids [PMID 16730802], and of the lipid barrier of the skin. They are also involved in the pathways for protein trafficking and for the synthesis of the glycosylphostphatidylinositol (GPI) lipid anchor [PMID 16980694]. About This Pathway VLCFAs are synthesized in eukaryotes in the endoplasmic reticulum (ER) by a membrane-bound enzyme complex known as the elongase [PMID 10907783]. This complex catalyzes the sequential additions of C2 moieties from malonyl-CoA to preformed C18 acyl groups derived from the de novo fatty acid biosynthesis pathway. Each elongation cycle is composed of 4 reactions: condensation of a long-chain acyl-CoA and malonyl-CoA to form a 3-oxoacyl-CoA, reduction to a 3-hydroxyacyl-CoA, dehydration to a trans-2-enoyl-CoA, and a final reduction to yield a chain-elongated fatty acyl-CoA [PMID 16950653, 16564093]. While the reactions catalyzed by the elongase are similar to those of de novo fatty acid biosynthesis (see palmitate biosynthesis I (animals) and palmitate biosynthesis II (bacteria and plants)), there are several differences between the elongase complex and the fatty acid synthase (FAS) complex. In animals and yeast all of the functions of FAS are present in either one (mammals) or two (yeast) large multidomain subunits (see human fatty acid synthase and yeast fatty acid synthase). The elongase, on the other hand, is composed of four enzymes that catalyze independent reactions, similarly to the bacterial/plants FAS systems. In addition, the elongase always utilizes malonyl-CoA as the C2 donor unit, while FAS uses either malonyl-CoA (in yeast and animals) or amlonyl-[acp] in bacteria and plants. The elongase accepts long-chain fatty acids [usually palmitate(C16) or stearate (C18)] made by the cytosolic fatty acid synthase complex, and produces arachidate (C20), behenate (C22), lignocerate (C24), cerotate (26) or even longer acids. The four enzymes that form the elongase complex are very-long-chain 3-oxoacyl-CoA synthase or condensing enzyme [PMID 11341960], very-long-chain 3-oxoacyl-CoA reductase, very-long-chain 3-hydroxyacyl-CoA dehydratase and very-long-chain enoyl-CoA reductase. While only one enzyme catalyzes each of the last three reactions of the cycle (respectively), the first step (the condensation of the 2 carbons from malonyl-CoA to the nascent acyl-CoA) is catalyzed by several different enzymes, each of which has a different preference for its substrates (for example, in yeast both the ELO2 and ELO3 genes encode condensing enzymes that participate in the elongase complex). These enzymes, which are also the rate-limiting step in the cycle, thus determine the length of the final acyl-CoA produced by the complex they participate in [PMID 11113186].
